Pathway: alpha-Linolenic acid metabolism - Paramixta manurensis
KEGG pathway pmak00592
Organism: Paramixta manurensis (Prokaryotes > Bacteria > Enterobacteria > Paramixta)
The steps and any description are KEGG's general ones. This genome's genes are matched to them by orthology.
Class: Metabolism > Lipid metabolism

## Reactions
* 3-Oxo-OPC8-CoA => OPC6-CoA. OPC6-CoA + Acetyl-CoA <=> CoA + 3-Oxo-OPC8-CoA (R07891, EC 2.3.1.16). Catalysed by acetyl-CoA acyltransferase: PMPD1_3060, PMPD1_4215.
* 3-Oxo-OPC6-CoA => OPC4-CoA. OPC4-CoA + Acetyl-CoA <=> CoA + 3-Oxo-OPC6-CoA (R07895, EC 2.3.1.16). Catalysed by acetyl-CoA acyltransferase: PMPD1_3060, PMPD1_4215.
* 3-Oxo-OPC4-CoA => (+)-7-Isojasmonic acid CoA. (+)-7-Isojasmonic acid CoA + Acetyl-CoA <=> CoA + 3-Oxo-OPC4-CoA (R07899, EC 2.3.1.16). Catalysed by acetyl-CoA acyltransferase: PMPD1_3060, PMPD1_4215.
* Phosphatidylcholine => (9Z,12Z,15Z)-Octadecatrienoic acid. Phosphatidylcholine + H2O <=> 1-Acyl-sn-glycero-3-phosphocholine + (9Z,12Z,15Z)-Octadecatrienoic acid (R07859, EC 3.1.1.4). Catalysed by phospholipase A1/A2: PMPD1_4240.
* Phosphatidylcholine => (9Z,12Z,15Z)-Octadecatrienoic acid. Phosphatidylcholine + H2O <=> 2-Acyl-sn-glycero-3-phosphocholine + (9Z,12Z,15Z)-Octadecatrienoic acid (R07860, EC 3.1.1.32). Catalysed by phospholipase A1/A2: PMPD1_4240.
